LPS lipid A biosynthesis in Streptomyces laurentii

Class: Bacterial outer membrane biogenesis. Proteins placed by automatic annotation (unreviewed entries).

Member: glucosamine-1-phosphate N-acetyltransferase (EC 2.3.1.157); UDP-N-acetylglucosamine diphosphorylase (EC 2.7.7.23). Genes: glmU (SLA_2896, A0A161JHI3)
  alpha-D-glucosamine 1-phosphate + acetyl-CoA = N-acetyl-alpha-D-glucosamine 1-phosphate + CoA + H(+) [RHEA:13725]
  N-acetyl-alpha-D-glucosamine 1-phosphate + UTP + H(+) = UDP-N-acetyl-alpha-D-glucosamine + diphosphate [RHEA:13509]
